Atp2b4
Organism: Mus musculus (translated from human by orthology)
Evidence: text mining, prediction, high-throughput screens or automatic expansion of pathway diagrams; not curated as such by hand
Identifier: Q6Q477
Protein name: Plasma membrane calcium-transporting ATPase 4

Text-mined or predicted regulation:
Transcription factors without a cited paper, each regulates transcription of Atp2b4: Atf1, Atf7, Cebpd, Creb3, Etv1, Foxk2, Gabpa, Gata1, Gm28047, Ikzf1, Klf1, Klf4, Lyl1, Mynn, Neurod1, Nfkb1, Nfkb2, Nr5a2, Pbx2, Pknox1, Runx1, Smad1, Snai2, Sox11, Tbp, Tead2, Zbtb11, Zc3h8, Znf143, Znf24, Znf318, Znf639 [ReMap, DoRothEA confidence D]; Cebpa, Ctcf, E2f1, Egr1, Fos, Foxa1, Gata2, Mitf, Prdm14, Sox2, Spi1, Stat1, Tp53 [PAZAR, DoRothEA confidence D]; Ets1 [ARACNe-GTEx, PAZAR, DoRothEA confidence D]; Meis2, Zeb2 [ARACNe-GTEx, ReMap, DoRothEA confidence C]; Myb, Sox6 [JASPAR, ReMap, DoRothEA confidence C]; Tal1, Tfap2c [PAZAR, ReMap, DoRothEA confidence B]